Organism: Deinococcus marmoris. Proteins placed by automatic annotation (unreviewed entries).

Sub-pathway: (S)-allantoin from urate
Step 1 of 3: factor independent urate hydroxylase (EC 1.7.3.3). Genes: BOO71_0011527 (A0A1U7NUJ6)
  urate + O2 + H2O = 5-hydroxyisourate + H2O2 [RHEA:21368]
Step 3 of 3: 2-oxo-4-hydroxy-4-carboxy-5-ureidoimidazoline decarboxylase (EC 4.1.1.97). Genes: BOO71_0011530 (A0A1U7NUJ4)
  5-hydroxy-2-oxo-4-ureido-2,5-dihydro-1H-imidazole-5-carboxylate + H(+) = (S)-allantoin + CO2 [RHEA:26301]

Pathway: urate degradation (purine metabolism) in Deinococcus marmoris.
